MapMan bin: Protein homeostasis > ubiquitin-proteasome system > 26S proteasome > 20S core particle
Species: Asparagus officinalis
Database: MapMan bin assignment (PLAZA 5.0)
Identifier: 19.2.5.1
Parent bin: Protein homeostasis > ubiquitin-proteasome system > 26S proteasome
Child terms with annotated genes: Protein homeostasis > ubiquitin-proteasome system > 26S proteasome > 20S core particle > alpha-type components (10); Protein homeostasis > ubiquitin-proteasome system > 26S proteasome > 20S core particle > beta-type components (10)

Protein homeostasis > ubiquitin-proteasome system > 26S proteasome > 20S core particle > alpha-type components (10):
evm.TU.AsparagusV1_01.1889.V1.1 evm.TU.AsparagusV1_06.641.V1.1 evm.TU.AsparagusV1_07.3673.V1.1 evm.TU.AsparagusV1_06.393.V1.1 evm.TU.AsparagusV1_08.444.V1.1 evm.TU.AsparagusV1_08.2756.V1.1 evm.TU.AsparagusV1_08.441.V1.1 evm.TU.AsparagusV1_03.1395.V1.1 evm.TU.AsparagusV1_07.1701.V1.1 evm.TU.AsparagusV1_06.697.V1.1

Protein homeostasis > ubiquitin-proteasome system > 26S proteasome > 20S core particle > beta-type components (10):
evm.TU.AsparagusV1_01.1772.V1.1 evm.TU.AsparagusV1_03.3085.V1.1 evm.TU.AsparagusV1_03.524.V1.1 evm.TU.AsparagusV1_04.1226.V1.1 evm.TU.AsparagusV1_04.1919.V1.1 evm.TU.AsparagusV1_05.3291.V1.1 evm.TU.AsparagusV1_07.2092.V1.1 evm.TU.AsparagusV1_07.3266.V1.1 evm.TU.AsparagusV1_08.784.V1.1 evm.TU.AsparagusV1_10.1333.V1.1
